lrfn4a
Organism: Danio rerio

Receptors in cell-cell communication lists:
- ptprdb: listed by ConnectomeDB2025; inferred from the human pair; PMID 26321637
- ptprfb: listed by ConnectomeDB2025; inferred from the human pair; PMID 26321637
- ptprsa: listed by ConnectomeDB2025; inferred from the human pair; PMID 26321637